EMBL GEMs Paenibacillus odorifer DSM 15391: Murein Recycling
Organism: Paenibacillus odorifer DSM 15391
30 reactions and 18 genes.
The model file names no subsystems; reactions are grouped by the subsystem or pathway that their identifiers have in BiGG, VMH, KEGG or MetaCyc, so a group may be only a fragment of its pathway.

1. D-alanine-D-alanine dipeptidase, EC 3.4.13.22
   D-Alanyl-D-alanine + H2O → 2 D-Alanine  (cytosol)
   Genes: WP_080742699.1

2. Murein D,D-endopeptidase (murein4px4px4p) (periplasm)
   H2O + Three disacharide linked murein units (tetrapeptide crosslinked tetrapeptide (A2pm->D-ala) & tetrapeptide corsslinked tetrapeptide (A2pm->D-ala)) (middle of chain) → Three disacharide linked murein units (tetrapeptide crosslinked tetrapeptide (A2pm->D-ala), one uncrosslinked tetrapaptide) (middle of chain)  (periplasm)

3. Murein lytic transglycosylase (murein4px4p4p) (periplasm)
   Three disacharide linked murein units (tetrapeptide crosslinked tetrapeptide (A2pm->D-ala), one uncrosslinked tetrapaptide) (middle of chain) → N-Acetyl-D-glucosamine(anhydrous)N-Acetylmuramyl-tetrapeptide + Two disacharide linked murein units, tetrapeptide corsslinked tetrapeptide (A2pm->D-ala) (middle of chain)  (periplasm)
   Genes: PODO_RS09265 [WP_036678971_1] or PODO_RS22815 [WP_038572880_1]

4. N-Acetyl-D-glucosamine(anhydrous)N-Acetylmuramyl-tetrapeptide amidase (periplasm)
   N-Acetyl-D-glucosamine(anhydrous)N-Acetylmuramyl-tetrapeptide + H2O → L-alanine-D-glutamate-meso-2,6-diaminoheptanedioate-D-alanine + N-Acetyl-D-glucosamine(anhydrous)N-Acetylmuramic acid  (periplasm)
   Genes: PODO_RS27505 [WP_038573540_1]

5. Tetrapeptide (LalaDgluMdapDala) transport via ABC system (periplasm)
   ATP [cytosol] + H2O [cytosol] + L-alanine-D-glutamate-meso-2,6-diaminoheptanedioate-D-alanine [periplasm] → L-alanine-D-glutamate-meso-2,6-diaminoheptanedioate-D-alanine [cytosol] + ADP [cytosol] + H+ [cytosol] + Phosphate [cytosol]
   Genes: PODO_RS23370 [WP_036677608_1] and PODO_RS19615 [WP_036685739_1] and PODO_RS01380 [WP_038568246_1] and PODO_RS22085 [WP_038572738_1] and WP_051491405.1

6. Tetrapeptide L,D-carboxypeptidase
   L-alanine-D-glutamate-meso-2,6-diaminoheptanedioate-D-alanine + H2O → L-alanine-D-glutamate-meso-2,6-diaminoheptanedioate + D-Alanine  (cytosol)
   Genes: PODO_RS16390 [WP_038571546_1]

7. L-alanyl-gamma-D-glutamyl-meso-diaminopimelate hydrolase
   L-alanine-D-glutamate-meso-2,6-diaminoheptanedioate + H2O → Meso-2,6-Diaminoheptanedioate + L-alanine-D-glutamate  (cytosol)

8. L-alanyl-gamma-glutamate epimerase, EC 5.1.1.20
   L-alanine-D-glutamate ⇌ L-alanine-L-glutamate  (cytosol)

9. L-alanyl-gamma-L-glutamate peptidase, EC 3.4.13.18
   L-alanine-L-glutamate + H2O → L-Alanine + L-Glutamate  (cytosol)
   Genes: WP_038572734.1

10. UDP-N-acetylmuramate:L-alanyl-gamma-D-glutamyl-meso-diaminopimelate ligase
   L-alanine-D-glutamate-meso-2,6-diaminoheptanedioate + ATP + UDP-N-acetylmuramate → ADP + H+ + Phosphate + UDP-N-acetylmuramoyl-L-alanyl-D-gamma-glutamyl-meso-2,6-diaminopimelate  (cytosol)

11. GlcNAc-anhMurNAc tetrapeptide transport in via proton symport (periplasm)
   N-Acetyl-D-glucosamine(anhydrous)N-Acetylmuramyl-tetrapeptide [periplasm] + H+ [periplasm] → N-Acetyl-D-glucosamine(anhydrous)N-Acetylmuramyl-tetrapeptide [cytosol] + H+ [cytosol]

12. N-Acetyl-D-glucosamine(anhydrous)N-Acetylmuramyl-tetrapeptide amidase
   N-Acetyl-D-glucosamine(anhydrous)N-Acetylmuramyl-tetrapeptide + H2O → L-alanine-D-glutamate-meso-2,6-diaminoheptanedioate-D-alanine + N-Acetyl-D-glucosamine(anhydrous)N-Acetylmuramic acid  (cytosol)
   Genes: PODO_RS27505 [WP_038573540_1]

13. N-Acetyl-D-glucosamine(anhydrous)N-Acetylmuramyl beta -1,4-N-acetylglucosaminidase
   N-Acetyl-D-glucosamine(anhydrous)N-Acetylmuramic acid + H2O → N-Acetyl-D-glucosamine + 1,6-anhydrous-N-Acetylmuramate  (cytosol)
   Genes: nagZ [WP_052097014_1]

14. N-acetylglucosamine kinase, EC 2.7.1.59
   N-Acetyl-D-glucosamine + ATP → N-Acetyl-D-glucosamine 6-phosphate + ADP + H+  (cytosol)

15. 1,6-anhydrous-N-Acetylmuramate kinase
   1,6-anhydrous-N-Acetylmuramate + ATP + H2O → N-acetylmuramate 6-phosphate + ADP + H+  (cytosol)

16. N-Acetyl-D-glucosamine(anhydrous)N-Acetylmuramyl-tetrapeptide L,D-carboxypeptidase
   N-Acetyl-D-glucosamine(anhydrous)N-Acetylmuramyl-tetrapeptide + H2O → D-Alanine + N-Acetyl-D-glucosamine(anhydrous)N-Acetylmuramyl-tripeptide  (cytosol)
   Genes: PODO_RS16390 [WP_038571546_1]

17. N-Acetyl-D-glucosamine(anhydrous)N-Acetylmuramyl-tripeptide amidase
   N-Acetyl-D-glucosamine(anhydrous)N-Acetylmuramyl-tripeptide + H2O → L-alanine-D-glutamate-meso-2,6-diaminoheptanedioate + N-Acetyl-D-glucosamine(anhydrous)N-Acetylmuramic acid  (cytosol)
   Genes: PODO_RS27505 [WP_038573540_1]

18. N-Acetyl-D-glucosamine(anhydrous)N-Acetylmuramyl-tripeptide beta -1,4-N-acetylglucosaminidase
   N-Acetyl-D-glucosamine(anhydrous)N-Acetylmuramyl-tripeptide + H2O → N-Acetyl-D-glucosamine + 1,6-anhydrous-N-Acetylmuramyl-tripeptide  (cytosol)
   Genes: nagZ [WP_052097014_1]

19. Anhydrous-N-Acetylmuramyl-tripeptide amidase
   1,6-anhydrous-N-Acetylmuramyl-tripeptide + H2O → L-alanine-D-glutamate-meso-2,6-diaminoheptanedioate + 1,6-anhydrous-N-Acetylmuramate  (cytosol)
   Genes: PODO_RS27505 [WP_038573540_1]

20. N-Acetyl-D-glucosamine(anhydrous)N-Acetylmuramyl-tetrapeptide beta -1,4-N-acetylglucosaminidase
   N-Acetyl-D-glucosamine(anhydrous)N-Acetylmuramyl-tetrapeptide + H2O → N-Acetyl-D-glucosamine + 1,6-anhydrous-N-Acetylmuramyl-tetrapeptide  (cytosol)
   Genes: nagZ [WP_052097014_1]

21. Anhydrous-N-Acetylmuramyl-tetrapeptide amidase
   1,6-anhydrous-N-Acetylmuramyl-tetrapeptide + H2O → L-alanine-D-glutamate-meso-2,6-diaminoheptanedioate-D-alanine + 1,6-anhydrous-N-Acetylmuramate  (cytosol)
   Genes: PODO_RS27505 [WP_038573540_1]

22. Anhydrous-N-Acetylmuramyl-tetrapeptide L,D-carboxypeptidase
   1,6-anhydrous-N-Acetylmuramyl-tetrapeptide + H2O → D-Alanine + 1,6-anhydrous-N-Acetylmuramyl-tripeptide  (cytosol)
   Genes: PODO_RS16390 [WP_038571546_1]

23. Murein D,D-endopeptidase (murein4px4p) (periplasm)
   H2O + Two disacharide linked murein units, tetrapeptide corsslinked tetrapeptide (A2pm->D-ala) (middle of chain) → Two linked disacharide tetrapeptide murein units (uncrosslinked, middle of chain)  (periplasm)

24. Murein lytic transglycosylase (murein4p4p) (periplasm)
   Two linked disacharide tetrapeptide murein units (uncrosslinked, middle of chain) → 2 N-Acetyl-D-glucosamine(anhydrous)N-Acetylmuramyl-tetrapeptide  (periplasm)
   Genes: PODO_RS09265 [WP_036678971_1] or PODO_RS22815 [WP_038572880_1]

25. Murein L,D-endopeptidase (murein3px3p) (periplasm)
   H2O + Two disacharide linked murein units, tripeptide crosslinked tripeptide (A2pm->A2pm) (middle of chain) → Two linked disacharide tripeptide murein units (uncrosslinked, middle of chain)  (periplasm)
   Genes: PODO_RS17750 [WP_036688449_1] or PODO_RS00550 [WP_038568057_1] or yfmH [WP_038571902_1] or PODO_RS27510 [WP_038573542_1] or WP_052096797.1 or WP_080742617.1

26. Murein lytic transglycosylase (murein3p3p) (periplasm)
   Two linked disacharide tripeptide murein units (uncrosslinked, middle of chain) → 2 N-Acetyl-D-glucosamine(anhydrous)N-Acetylmuramyl-tripeptide  (periplasm)
   Genes: PODO_RS09265 [WP_036678971_1] or PODO_RS22815 [WP_038572880_1]

27. N-Acetyl-D-glucosamine(anhydrous)N-Acetylmuramyl-tripeptide amidase (periplasm)
   N-Acetyl-D-glucosamine(anhydrous)N-Acetylmuramyl-tripeptide + H2O → L-alanine-D-glutamate-meso-2,6-diaminoheptanedioate + N-Acetyl-D-glucosamine(anhydrous)N-Acetylmuramic acid  (periplasm)
   Genes: PODO_RS27505 [WP_038573540_1]

28. Tripeptide (LalaDgluMdap) transport via ABC system (periplasm)
   ATP [cytosol] + H2O [cytosol] + L-alanine-D-glutamate-meso-2,6-diaminoheptanedioate [periplasm] → L-alanine-D-glutamate-meso-2,6-diaminoheptanedioate [cytosol] + ADP [cytosol] + H+ [cytosol] + Phosphate [cytosol]
   Genes: PODO_RS23370 [WP_036677608_1] and PODO_RS19615 [WP_036685739_1] and PODO_RS01380 [WP_038568246_1] and PODO_RS22085 [WP_038572738_1] and WP_051491405.1

29. Murein L,D-endopeptidase (murein5px3p) (periplasm)
   H2O + Two disacharide linked murein units, pentapeptide corsslinked tripeptide (A2pm->A2pm) (middle of chain) → Two linked disacharide pentapeptide and tripeptide murein units (uncrosslinked, middle of chain)  (periplasm)
   Genes: PODO_RS17750 [WP_036688449_1] or PODO_RS00550 [WP_038568057_1] or yfmH [WP_038571902_1] or PODO_RS27510 [WP_038573542_1] or WP_052096797.1 or WP_080742617.1

30. Murein lytic transglycosylase (murein4p3p) (periplasm)
   Two linked disacharide tetrapeptide and tripeptide murein units (uncrosslinked, middle of chain) → N-Acetyl-D-glucosamine(anhydrous)N-Acetylmuramyl-tripeptide + N-Acetyl-D-glucosamine(anhydrous)N-Acetylmuramyl-tetrapeptide  (periplasm)
   Genes: PODO_RS09265 [WP_036678971_1] or PODO_RS22815 [WP_038572880_1]

Genes: PODO_RS23370, PODO_RS19615, PODO_RS01380, PODO_RS22085, WP_051491405.1, PODO_RS16390, PODO_RS27505, nagZ, WP_080742699.1, WP_038572734.1, PODO_RS17750, PODO_RS00550, yfmH, PODO_RS27510, WP_052096797.1, WP_080742617.1, PODO_RS09265, PODO_RS22815